Valine, leucine, and isoleucine metabolism in Moraxella atlantae NBRC 14588
Subsystem of EMBL GEMs Moraxella atlantae NBRC 14588, a genome-scale metabolic model of Moraxella atlantae NBRC 14588. It holds 15 reactions and 11 genes.
The model file names no subsystems; reactions are grouped by the subsystem or pathway that their identifiers have in BiGG, VMH, KEGG or MetaCyc, so a group may be only a fragment of its pathway.

reaction | equation | compartment | EC | gene rule | PMID
ACLS: Acetolactate synthase | H+ + 2 Pyruvate -> (S)-2-Acetolactate + CO2 | cytosol | 2.2.1.6 | WP_067058686.1 and WP_067058698.1 | -
KARA1: Ketol-acid reductoisomerase (2,3-dihydroxy-3-methylbutanoate) | (R)-2,3-Dihydroxy-3-methylbutanoate + NADP+ <-> (S)-2-Acetolactate + H+ + NADPH | cytosol | 1.1.1.86 | WP_067058684.1 | -
DHAD1: Dihydroxy-acid dehydratase (2,3-dihydroxy-3-methylbutanoate) | (R)-2,3-Dihydroxy-3-methylbutanoate -> 3-Methyl-2-oxobutanoate + H2O | cytosol | 4.2.1.9 | WP_067055865.1 | -
IPPS: 2-isopropylmalate synthase | 3-Methyl-2-oxobutanoate + Acetyl-CoA + H2O -> 3-Carboxy-3-hydroxy-4-methylpentanoate + CoA + H+ | cytosol | 2.3.3.13 | WP_067054640.1 | -
IPPMIb: 2-isopropylmalate hydratase | 2-Isopropylmaleate + H2O <-> 3-Carboxy-3-hydroxy-4-methylpentanoate | cytosol | 4.2.1.33 | WP_067059387.1 and WP_067059389.1 | -
VALTA: Valine transaminase | 2-Oxoglutarate + L-Valine <-> 3-Methyl-2-oxobutanoate + L-Glutamate | cytosol | 2.6.1.6 | WP_067054805.1 | -
ILETA: Isoleucine transaminase | 2-Oxoglutarate + L-Isoleucine <-> (S)-3-Methyl-2-oxopentanoate + L-Glutamate | cytosol | 2.6.1.42 | WP_067054805.1 | -
LEUTAi: Leucine transaminase (irreversible) | 4-Methyl-2-oxopentanoate + L-Glutamate -> 2-Oxoglutarate + L-Leucine | cytosol | 2.6.1.67 | WP_067054805.1 or WP_067055177.1 | -
IPMD: 3-isopropylmalate dehydrogenase | 3-Carboxy-2-hydroxy-4-methylpentanoate + NAD+ -> 3-Carboxy-4-methyl-2-oxopentanoate + H+ + NADH | cytosol | 1.1.1.85 | WP_067059391.1 | -
OMCDC: 2-Oxo-4-methyl-3-carboxypentanoate decarboxylation | 3-Carboxy-4-methyl-2-oxopentanoate + H+ -> 4-Methyl-2-oxopentanoate + CO2 | cytosol | 1.1.1.85 | none (spontaneous) | -
IPPMIa: 3-isopropylmalate dehydratase | 3-Carboxy-2-hydroxy-4-methylpentanoate <-> 2-Isopropylmaleate + H2O | cytosol | 4.2.1.33 | WP_067059387.1 and WP_067059389.1 | -
THRD_L: L-threonine deaminase | L-Threonine -> 2-Oxobutanoate + Ammonium | cytosol | 4.3.1.19 | WP_067057843.1 | -
ACHBS: 2-aceto-2-hydroxybutanoate synthase | 2-Oxobutanoate + H+ + Pyruvate -> (S)-2-Aceto-2-hydroxybutanoate + CO2 | cytosol | 2.2.1.6 | WP_067058686.1 and WP_067058698.1 | -
KARA2: Ketol-acid reductoisomerase (2-Acetolactate) | (S)-2-Aceto-2-hydroxybutanoate + H+ + NADPH <-> (R)-2,3-Dihydroxy-3-methylpentanoate + NADP+ | cytosol | 1.1.1.86 | WP_067058684.1 | -
DHAD2: Dihydroxy-acid dehydratase (2,3-dihydroxy-3-methylpentanoate) | (R)-2,3-Dihydroxy-3-methylpentanoate -> (S)-3-Methyl-2-oxopentanoate + H2O | cytosol | 4.2.1.9 | WP_067055865.1 | -

Genes: WP_067058686.1, WP_067058698.1, WP_067055865.1, WP_067054805.1, WP_067059391.1, WP_067059387.1, WP_067059389.1, WP_067054640.1, WP_067058684.1, WP_067055177.1, WP_067057843.1